L-threonine biosynthesis in Alloscardovia omnicolens F0580

Class: Amino-acid biosynthesis. Proteins placed by automatic annotation (unreviewed entries).

Sub-pathway: L-threonine from L-aspartate
Step 1 of 5: aspartate kinase (EC 2.7.2.4). Genes: HMPREF9244_00052 (U1REJ5), HMPREF9244_00051 (U1SJB2)
  L-aspartate + ATP = 4-phospho-L-aspartate + ADP [RHEA:23776]
Step 2 of 5: aspartate-semialdehyde dehydrogenase (EC 1.2.1.11). Genes: asd (HMPREF9244_00053, U1QXE0)
  L-aspartate 4-semialdehyde + phosphate + NADP(+) = 4-phospho-L-aspartate + NADPH + H(+) [RHEA:24284]
Step 3 of 5: homoserine dehydrogenase (EC 1.1.1.3). Genes: HMPREF9244_00506 (U1RCQ9)
  L-homoserine + NAD(+) = L-aspartate 4-semialdehyde + NADH + H(+) [RHEA:15757]
  L-homoserine + NADP(+) = L-aspartate 4-semialdehyde + NADPH + H(+) [RHEA:15761]
Step 4 of 5: homoserine kinase (EC 2.7.1.39). Genes: thrB (HMPREF9244_00507, U1QVG3)
  L-homoserine + ATP = O-phospho-L-homoserine + ADP + H(+) [RHEA:13985]
